# Carbon fixation pathways in prokaryotes - Desulfovectis peckii JCM 17209
KEGG pathway dpk00720
Organism: Desulfovectis peckii JCM 17209
Derived from the reference map by orthology, which does not show that the pathway is active here.
Only part of this genome's gene assignments is listed here.
Class: Metabolism > Energy metabolism

Carbon fixation is an important pathway for autotrophs living in various environments. Plants and cyanobacteria fix CO2 as organic compounds using solar energy mainly by the reductive pentose phosphate cycle (also called Calvin cycle, Calvin-Benson cycle, or Calvin-Benson-Bassham cycle). There are, at least, five additional carbon fixation pathways known to exist in autotrophic bacteria and archaea, which differ in reducing compounds, energy source, and oxygen sensitivity of enzymes. (i) The reductive citric acid cycle (Arnon-Buchanan cycle) is found in microaerophiles and anaerobes, such as green sulfur bacteria. In one complete turn of this cycle, four molecules of CO2 are fixed by the enzymes that are sensitive to oxygen, resulting in the production of one molecule of oxaloacetate, which is itself an intermediate of the cycle. (ii) The reductive acetyl-CoA pathway (Wood-Ljungdahl pathway) is found in strictly anaerobic bacteria and archaea (Proteobacteria, Planctomycetes, Spirochaetes, and Euryarchaeota), some of which are methane-forming. A bifunctional enzyme, carbon monoxide dehydrogenase/acetyl-CoA synthase, catalyzes the reactions from CO2 to CO and from CO2 to a methyl group, and then to generate acetyl-CoA. (iii) The 3-hydroxypropionate bicycle is found in some green non-sulphur bacteria of the family Chloroflexaceae. In one complete turn of this bicycle, three molecules of bicarbonate are converted into one molecule of pyruvate. In addition, this bicycle provides the secondary benefit of useful intermediates for biosynthesis: acetyl-CoA, glyoxylate, and succinyl-CoA. (iv) The hydroxypropionate-hydroxybutyrate cycle is found in aerobic Crenarchaeota, Acidianus, Metallosphaera, and Sulfolobales. Some of the intermediates and the carboxylation reactions are the same as in the 3-hydroxypropionate bicycle. One complete turn of this cycle generates two molecules of acetyl-CoA, one of which is reutilized in the the cycle and the other is removed for cell material biosynthesis. (v) The dicarboxylate-hydroxybutyrate cycle was named after its intermediates: succinate (a kind of dicarboxylate) and hydroxybutyrate. This cycle has been found only in Ignicoccus hospitals, a strictly anaerobic hyperthermophilic archaea. Recent genome study suggests that this cycle may exist in Desulfurococcales (to which Ignicoccus belongs) and Thermoproteales (a taxon close to the origin of archaea). The first half of the cycle, from acetyl-CoA to succinate-CoA, corresponds to the reductive citric acid cycle and the latter half of the cycle, from succinate-CoA to two molecules of acetyl-CoA, corresponds to the hydroxypropionate-hydroxybutyrate cycle.

Reactions:
- Acetate => Acetyl-CoA. ATP + Acetate + CoA <=> AMP + Diphosphate + Acetyl-CoA (R00235, EC 6.2.1.1). Catalysed by acetyl-CoA synthetase: acs (JCM17209_01140).
